AMP biosynthesis via de novo pathway in Litoreibacter ponti

Class: Purine metabolism. Proteins placed by automatic annotation (unreviewed entries).

Sub-pathway: AMP from IMP
Step 1 of 2: adenylosuccinate synthase (EC 6.3.4.4). Genes: purA (C8N43_1092, A0A2T6BK50)
  IMP + L-aspartate + GTP = N(6)-(1,2-dicarboxyethyl)-AMP + GDP + phosphate + 2 H(+) [RHEA:15753]
Step 2 of 2: adenylosuccinate lyase (EC 4.3.2.2). Genes: C8N43_1164 (A0A2T6BKC3)
  (2S)-2-[5-amino-1-(5-phospho-beta-D-ribosyl)imidazole-4-carboxamido]succinate = 5-amino-1-(5-phospho-beta-D-ribosyl)imidazole-4-carboxamide + fumarate [RHEA:23920]
  N(6)-(1,2-dicarboxyethyl)-AMP = fumarate + AMP [RHEA:16853]
